L-cysteine biosynthesis in Mucilaginibacter gracilis

Class: Amino-acid biosynthesis. Proteins placed by automatic annotation (unreviewed entries).

Sub-pathway: L-cysteine from L-serine
Step 2 of 2: cysteine synthase (EC 2.5.1.47). Genes: BDD43_5330 (A0A495J9J5)
  O-acetyl-L-serine + hydrogen sulfide = L-cysteine + acetate [RHEA:14829]

Not placed at a step:
Other members. Genes: BDD43_0514 (A0A495IWL0)
